Organism: Allofrancisella guangzhouensis 08HL01032, genome GCF_000815225.1 (Gammaproteobacteria); 4 of 7 orthologous groups of one pathway present.

- PncA, Ureidoacrylate amidohydrolase (COG1335; EC 3.5.1.110): SD28_RS04775 (WP_039124616.1, 191 aa)
  (1) (Z)-3-ureidoacrylate + H2O + H(+) = (Z)-3-aminoacrylate + NH4(+) + CO2. (2) (Z)-2-methylureidoacrylate + H2O + H(+) = (Z)-2-methylaminoacrylate + NH4(+) + CO2
- RidA, Enamine deaminase RidA (COG0251; EC 3.5.99.10): SD28_RS05900 (WP_039125031.1, 125 aa)
  (1) 2-iminobutanoate + H2O = 2-oxobutanoate + NH4(+). (2) 2-iminopropanoate + H2O = pyruvate + NH4(+)
- NfnB, Malonic semialdehyde reductase (COG0778; EC 1.1.1.298): SD28_RS00915 (WP_039125669.1, 223 aa)
  3-hydroxypropanoate + NADP(+) = 3-oxopropanoate + NADPH + H(+)
- YdfG, 3-hydroxy acid dehydrogenase (COG4221; 1.1.1.298;EC 1.1.1.381): SD28_RS05815 (WP_039124998.1, 204 aa)
  3-hydroxypropanoate + NADP(+) = 3-oxopropanoate + NADPH + H(+); L-allo-threonine + NADP(+) = aminoacetone + CO2 + NADPH
Not found in this genome: SsuD (COG2141), RutF (COG1853), UraA (COG2233)

Pathway or system: Pyrimidine degradation.
